A KEGG organism pathway
Organism: Flagellimonas ulvae (Prokaryotes > Bacteria > Bacteroidota > Flagellimonas)
The steps and any description are KEGG's general ones. This genome's genes are matched to them by orthology.
Only part of this genome's gene assignments is listed here.

## Reactions
* Homogentisate => 4-Maleylacetoacetate. Homogentisate + Oxygen <=> 4-Maleylacetoacetate (R02519, EC 1.13.11.5). Catalysed by homogentisate 1,2-dioxygenase: ACOKFD_16675.

Name of this pathway: Tyrosine metabolism - Flagellimonas ulvae
KEGG pathway fue00350
Class: Metabolism > Amino acid metabolism
